L-serine biosynthesis in Paraburkholderia aromaticivorans

Class: Amino-acid biosynthesis. Proteins placed by automatic annotation (unreviewed entries).

Sub-pathway: L-serine from 3-phospho-D-glycerate
Step 2 of 3: phosphoserine transaminase (EC 2.6.1.52). Genes: serC (CJU94_09900, A0A248VJ69)
  O-phospho-L-serine + 2-oxoglutarate = 3-phosphooxypyruvate + L-glutamate [RHEA:14329]
  4-(phosphooxy)-L-threonine + 2-oxoglutarate = (R)-3-hydroxy-2-oxo-4-phosphooxybutanoate + L-glutamate [RHEA:16573]
Step 3 of 3: phosphoserine phosphatase (EC 3.1.3.3). Genes: serB (CJU94_15895, A0A248VPM7)
  O-phospho-D-serine + H2O = D-serine + phosphate [RHEA:24873]
  O-phospho-L-serine + H2O = L-serine + phosphate [RHEA:21208]
